Lipoprotein biosynthesis (N-acyl transfer) in Rhizobacter terrae

Class: Protein modification. Proteins placed by automatic annotation (unreviewed entries).

Member: apolipoprotein N-acyltransferase (EC 2.3.1.269). Genes: lnt (DZC73_00125, A0A3N7I053), lnt (DZC73_17835, A0A3N7IW44)
  N-terminal S-1,2-diacyl-sn-glyceryl-L-cysteinyl-[lipoprotein] + a glycerophospholipid = N-acyl-S-1,2-diacyl-sn-glyceryl-L-cysteinyl-[lipoprotein] + a 2-acyl-sn-glycero-3-phospholipid + H(+) [RHEA:48228]
